beta-Alanine metabolism in Nocardia exalbida NBRC 100660
Subsystem of 1206729.4 (emmamglass/ProbioticsAndWomensHealth), a genome-scale metabolic model of Nocardia exalbida NBRC 100660. It holds 8 reactions and 85 genes.
The model file names no subsystems; reactions are grouped by the subsystem or pathway that their identifiers have in BiGG, VMH, KEGG or MetaCyc, so a group may be only a fragment of its pathway.
The model names genes by KEGG entries, such as actw:F7P10_38390. These are probably homologs, not this organism's own genes.

1. 3-aminopropanal:NAD+ oxidoreductase (rxn31895_c), EC 1.2.1.-, 1.2.1.19, 1.2.1.3
   3-Aminopropanal + H2O + NAD ⇌ beta-Alanine + NADH + 2 H+  (cytosol)
   Genes: actw:F7P10_38390 or mav:MAV_5095 or sld:T261_0279 or mgo:AFA91_08340 or roa:Pd630_LPD05887 or noz:DMB37_00275 or noz:DMB37_26655 or bof:FQV39_05435 or rha:RHA1_ro01724 or noz:DMB37_19735 or nsl:BOX37_18225

2. 3-Aminopropanoate:2-oxoglutarate aminotransferase (rxn28267_c), EC 2.6.1.19, 2.6.1.55
   2-Oxoglutarate + beta-Alanine ⇌ L-Glutamate + 3-Oxopropanoate  (cytosol)
   Genes: nbr:O3I_026930 or nno:NONO_c54840

3. 3-Oxopropanoate:NAD+ oxidoreductase (decarboxylating, (rxn23817_c), EC 1.2.1.18, 1.2.1.27
   NAD + CoA + 3-Oxopropanoate ⇌ NADH + CO2 + Acetyl-CoA  (cytosol)
   Genes: noz:DMB37_26990 or noz:DMB37_09350

4. 3-Oxopropanoate:NADP+ oxidoreductase (decarboxylating, (rxn37807_c), EC 1.2.1.18
   NADP + CoA + 3-Oxopropanoate ⇌ NADPH + CO2 + Acetyl-CoA  (cytosol)
   Genes: noz:DMB37_26990 or noz:DMB37_09350

5. Pantoate:Beta-Alanine Ligase (Amp-Forming) (rxn35352_c), EC 6.3.2.1
   ATP + beta-Alanine + Pantoate → PPi + AMP + 2 H+ + PAN  (cytosol)
   Genes: nbr:O3I_002255

6. 3-Hydroxypropionyl-CoA hydro-lyase (rxn32064_c), EC 4.2.1.116, 4.2.1.17
   3-Hydroxypropanoyl-CoA ⇌ H2O + Acrylyl-CoA  (cytosol)
   Genes: ncy:NOCYR_2331 or sok:D0B54_16600 or noz:DMB37_27015 or dex:HWD60_13890 or nno:NONO_c40380 or noz:DMB37_11080 or nbr:O3I_037745 or nfa:NFA_5100 or noz:DMB37_23085 or mmi:MMAR_4758 or sphr:BSY17_3460 or noz:DMB37_27000 or noz:DMB37_24755 or nfr:ERS450000_04545 or ntp:CRH09_24410 or cwo:Cwoe_3837 or ncy:NOCYR_0541 or ncy:NOCYR_5306 or nsl:BOX37_18305 or nbr:O3I_002770 or rcr:NCTC10994_00943 or nfr:ERS450000_03402 or nsl:BOX37_18470 or nfa:NFA_2860

7. Propanoyl-Coa:(Acceptor) 2,3-Oxidoreductase (rxn32155_c), EC 1.3.99.3
   Acrylyl-CoA + FADH2 → FAD + Propionyl-CoA  (cytosol)
   Genes: ase:ACPL_6241 or nfr:ERS450000_05563 or mmae:MMARE11_37890 or nah:F5544_21005 or rpt:Rpal_1908 or nah:F5544_42430 or rpc:RPC_2197 or rpa:RPA4798 or nfr:ERS450000_01859 or rca:Rcas_1889 or rme:Rmet_0845 or fal:FRAAL2621 or noz:DMB37_12960 or nbr:O3I_002490 or rhq:IM25_05225 or mmc:Mmcs_3744 or rha:RHA1_ro10306 or sand:H3309_14440 or rrz:CS378_12610 or bic:LMTR13_05485 or rpa:RPA1709 or aori:SD37_32945 or ncy:NOCYR_3731 or mhd:Marky_0040 or eke:EK0264_09235 or rhq:IM25_05970 or actw:F7P10_09485 or psee:FRP1_20730 or nbr:O3I_030570 or nfr:ERS450000_01534 or mjl:Mjls_4097 or nbr:O3I_000075 or rpa:RPA4799 or psey:GU243_03785 or tcu:Tcur_2462 or noz:DMB37_39575 or rav:AAT18_21735 or fre:Franean1_4497 or strm:M444_04955 or boz:DBV39_08730 or rpa:RPA1710 or reh:H16_B0722 or nno:NONO_c43060

8. L-Aspartate 1-Carboxy-Lyase (Beta-Alanine-Forming) (rxn00346_c), EC 4.1.1.11, 4.1.1.15
   L-Aspartate + H+ → beta-Alanine + CO2  (cytosol)
   Genes: nbr:O3I_002260 or noz:DMB37_24045